One subsystem of AGORA2 Bacteroides uniformis ERR1022363, a genome-scale metabolic model of Bacteroides uniformis ERR1022363, version 2.01: 12 reactions and 13 genes.

1. D-Fructose 1-Phosphate D-Glyceraldehyde-3-Phosphate-Lyase, EC 4.1.2.13
   D-Fructose 1-phosphate <-> Dihydroxyacetone phosphate + D-Glyceraldehyde  (cytosol)
   Genes: ERR1022363.contigs.RAST.CDS.1449

2. L-fucose isomerase, EC 5.3.1.25
   L-fucose <-> L-fuculose  (cytosol)
   Genes: ERR1022363.contigs.RAST.CDS.3245

3. Hexokinase (D-Mannose:ATP), EC 2.7.1.1, 2.7.1.7
   ATP + D-Mannose -> ADP + H+ + D-Mannose 6-phosphate  (cytosol)

4. Mannose-6-Phosphate Isomerase, EC 5.3.1.8
   D-Mannose 6-phosphate <-> D-Fructose 6-phosphate  (cytosol)
   Genes: ERR1022363.contigs.RAST.CDS.1156

5. Phosphomannomutase, EC 5.4.2.8
   D-Mannose 1-phosphate <-> D-Mannose 6-phosphate  (cytosol)
   Genes: ERR1022363.contigs.RAST.CDS.4236

6. Mannose-1-Phosphate Guanylyltransferase (GDP), EC 2.7.7.22
   GDP + H+ + D-Mannose 1-phosphate -> GDP-alpha-D-mannose(2-) + phosphate  (cytosol)
   Genes: ERR1022363.contigs.RAST.CDS.3497

7. GDP-D-Mannose Dehydratase, EC 4.2.1.47
   GDP-alpha-D-mannose(2-) -> GDP-4-dehydro-6-deoxy-alpha-D-mannose(2-) + H2O  (cytosol)
   Genes: ERR1022363.contigs.RAST.CDS.1685

8. GDP-L-Fucose Synthase, EC 1.1.1.271
   GDP-4-dehydro-6-deoxy-alpha-D-mannose(2-) + H+ + NADPH -> GDP-L-fucose(2-) + NADP+  (cytosol)
   Genes: ERR1022363.contigs.RAST.CDS.1686

9. Alpha-galactosidase (EC 3.2.1.22)
   H2O + mannotriose (beta-1,4) <-> D-Galactose + Melibiose  (cytosol)
   Genes: ERR1022363.contigs.RAST.CDS.4291 or ERR1022363.contigs.RAST.CDS.2503 or ERR1022363.contigs.RAST.CDS.1659

10. D-psicose 3-epimerase
   D-Psicose <-> D-Fructose  (cytosol)

11. Hexokinase (D-Fructose:ATP), EC 2.7.1.1, 2.7.1.4
   ATP + D-Fructose -> ADP + D-Fructose 6-phosphate + H+  (cytosol)
   Genes: ERR1022363.contigs.RAST.CDS.539 or ERR1022363.contigs.RAST.CDS.3354

12. xylose isomerase, EC 5.3.1.5
   D-glucose <-> D-Fructose  (cytosol)
   Genes: ERR1022363.contigs.RAST.CDS.658

Subsystem: Fructose and mannose metabolism